Formaldehyde degradation in Aspergillus tubingensis CBS 134.48

Class: One-carbon metabolism. Proteins placed by automatic annotation (unreviewed entries).

Sub-pathway: formate from formaldehyde (glutathione route)
Step 1 of 3: S-(hydroxymethyl)glutathione synthase (EC 4.4.1.22). Genes: ASPTUDRAFT_115012 (A0A1L9N9Z1)
  S-(hydroxymethyl)glutathione = glutathione + formaldehyde [RHEA:22488]
